Valine, leucine and isoleucine degradation - Petaurus breviceps papuanus (sugar glider)
KEGG pathway pbrv00280
Organism: Petaurus breviceps papuanus (sugar glider) (Eukaryotes > Animals > Mammals > other Metatheria)
Genes are placed on KEGG's reference pathway by orthology. The organism may not use every step.
Class: Metabolism > Amino acid metabolism

## Leucine degradation, leucine => acetoacetate + acetyl-CoA (module M00036, complete in this genome)
1) L-Leucine <=> 4-Methyl-2-oxopentanoate. L-Leucine + 2-Oxoglutarate <=> 4-Methyl-2-oxopentanoate + L-Glutamate (R01090, EC 2.6.1.42). Catalysed by branched-chain amino acid aminotransferase: 138175790.
2) 4-Methyl-2-oxopentanoate + Enzyme N6-(lipoyl)lysine => [Dihydrolipoyllysine-residue (2-methylpropanoyl)transferase] S-(3-methylbutanoyl)dihydrolipoyllysine. 4-Methyl-2-oxopentanoate + Thiamin diphosphate <=> 3-Methyl-1-hydroxybutyl-ThPP + CO2 (R07601, EC 1.2.4.4). Catalysed by 2-oxoisovalerate dehydrogenase E1 component subunit alpha: BCKDHA (138153906); 2-oxoisovalerate dehydrogenase E1 component subunit beta: BCKDHB (138145344). Then: 3-Methyl-1-hydroxybutyl-ThPP + Enzyme N6-(lipoyl)lysine <=> [Dihydrolipoyllysine-residue (2-methylpropanoyl)transferase] S-(3-methylbutanoyl)dihydrolipoyllysine + Thiamin diphosphate (R07602, EC 1.2.4.4). Catalysed by 2-oxoisovalerate dehydrogenase E1 component subunit alpha: BCKDHA; 2-oxoisovalerate dehydrogenase E1 component subunit beta: BCKDHB.
3) [Dihydrolipoyllysine-residue (2-methylpropanoyl)transferase] S-(3-methylbutanoyl)dihydrolipoyllysine => 3-Methylbutanoyl-CoA + Enzyme N6-(dihydrolipoyl)lysine. 3-Methylbutanoyl-CoA + Enzyme N6-(dihydrolipoyl)lysine <=> CoA + [Dihydrolipoyllysine-residue (2-methylpropanoyl)transferase] S-(3-methylbutanoyl)dihydrolipoyllysine (R04097, EC 2.3.1.168). Catalysed by 2-oxoisovalerate dehydrogenase E2 component (dihydrolipoyl transacylase): DBT (138162949).
4) Enzyme N6-(dihydrolipoyl)lysine => Enzyme N6-(lipoyl)lysine. Enzyme N6-(dihydrolipoyl)lysine + NAD+ <=> Enzyme N6-(lipoyl)lysine + NADH + H+ (R07618, EC 1.8.1.4). Catalysed by dihydrolipoyl dehydrogenase: DLD (138176256).
5) From the product of step 3: 3-Methylbutanoyl-CoA => 3-Methylcrotonyl-CoA. 3-Methylbutanoyl-CoA + FAD <=> 3-Methylcrotonyl-CoA + FADH2 (R04095, EC 1.3.8.7). Catalysed by acyl-CoA dehydrogenase: ACADM (138172447).
6) 3-Methylcrotonyl-CoA => 3-Methylglutaconyl-CoA. ATP + 3-Methylcrotonyl-CoA + HCO3- <=> ADP + Orthophosphate + 3-Methylglutaconyl-CoA (R04138, EC 6.4.1.4). Catalysed by 3-methylcrotonyl-CoA carboxylase alpha subunit: MCCC1 (138174445); 3-methylcrotonyl-CoA carboxylase beta subunit: MCCC2 (138158775).
7) 3-Methylglutaconyl-CoA <=> (S)-3-Hydroxy-3-methylglutaryl-CoA. (S)-3-Hydroxy-3-methylglutaryl-CoA <=> 3-Methylglutaconyl-CoA + H2O (R02085, EC 4.2.1.18). Catalysed by methylglutaconyl-CoA hydratase: AUH (138160683).
8) (S)-3-Hydroxy-3-methylglutaryl-CoA => Acetoacetate. (S)-3-Hydroxy-3-methylglutaryl-CoA <=> Acetyl-CoA + Acetoacetate (R01360, EC 4.1.3.4). Catalysed by hydroxymethylglutaryl-CoA lyase: HMGCLL1 (138148148), HMGCL (138154452).

## Propanoyl-CoA metabolism, propanoyl-CoA => succinyl-CoA (module M00741, complete in this genome)
1) Propanoyl-CoA => (S)-Methylmalonyl-CoA. ATP + Propanoyl-CoA + HCO3- <=> ADP + Orthophosphate + (S)-Methylmalonyl-CoA (R01859, EC 6.4.1.3). Catalysed by propionyl-CoA carboxylase alpha subunit: PCCA (138143025); propionyl-CoA carboxylase beta subunit: PCCB (138142851), 138142852.
2) (S)-Methylmalonyl-CoA <=> (R)-Methylmalonyl-CoA. (R)-Methylmalonyl-CoA <=> (S)-Methylmalonyl-CoA (R02765, EC 5.1.99.1). Catalysed by methylmalonyl-CoA/ethylmalonyl-CoA epimerase: MCEE (138169190).
3) (R)-Methylmalonyl-CoA <=> Succinyl-CoA (R00833, EC 5.4.99.2). Catalysed by methylmalonyl-CoA mutase: MMUT (138144508).

## Further reactions
- 3-Methyl-2-oxobutanoic acid + Thiamin diphosphate => 2-Methyl-1-hydroxypropyl-ThPP. 3-Methyl-2-oxobutanoic acid + Thiamin diphosphate <=> 2-Methyl-1-hydroxypropyl-ThPP + CO2 (R07599, EC 1.2.4.4). Catalysed by 2-oxoisovalerate dehydrogenase E1 component subunit alpha: BCKDHA; 2-oxoisovalerate dehydrogenase E1 component subunit beta: BCKDHB.
- 2-Methyl-1-hydroxypropyl-ThPP + Enzyme N6-(lipoyl)lysine <=> [Dihydrolipoyllysine-residue (2-methylpropanoyl)transferase] S-(2-methylpropanoyl)dihydrolipoyllysine + Thiamin diphosphate (R07600, EC 1.2.4.4). Catalysed by 2-oxoisovalerate dehydrogenase E1 component subunit alpha: BCKDHA; 2-oxoisovalerate dehydrogenase E1 component subunit beta: BCKDHB.
- (S)-3-Methyl-2-oxopentanoic acid + Thiamin diphosphate => 2-Methyl-1-hydroxybutyl-ThPP. (S)-3-Methyl-2-oxopentanoic acid + Thiamin diphosphate <=> 2-Methyl-1-hydroxybutyl-ThPP + CO2 (R07603, EC 1.2.4.4). Catalysed by 2-oxoisovalerate dehydrogenase E1 component subunit alpha: BCKDHA; 2-oxoisovalerate dehydrogenase E1 component subunit beta: BCKDHB.
- Enzyme N6-(lipoyl)lysine + 2-Methyl-1-hydroxybutyl-ThPP => [Dihydrolipoyllysine-residue (2-methylpropanoyl)transferase] S-(2-methylbutanoyl)dihydrolipoyllysine + Thiamin diphosphate. 2-Methyl-1-hydroxybutyl-ThPP + Enzyme N6-(lipoyl)lysine <=> [Dihydrolipoyllysine-residue (2-methylpropanoyl)transferase] S-(2-methylbutanoyl)dihydrolipoyllysine + Thiamin diphosphate (R07604, EC 1.2.4.4). Catalysed by 2-oxoisovalerate dehydrogenase E1 component subunit alpha: BCKDHA; 2-oxoisovalerate dehydrogenase E1 component subunit beta: BCKDHB.
- [Dihydrolipoyllysine-residue (2-methylpropanoyl)transferase] S-(2-methylbutanoyl)dihydrolipoyllysine => (S)-2-Methylbutanoyl-CoA + Enzyme N6-(dihydrolipoyl)lysine. (S)-2-Methylbutanoyl-CoA + Enzyme N6-(dihydrolipoyl)lysine <=> CoA + [Dihydrolipoyllysine-residue (2-methylpropanoyl)transferase] S-(2-methylbutanoyl)dihydrolipoyllysine (R03174, EC 2.3.1.168). Catalysed by 2-oxoisovalerate dehydrogenase E2 component (dihydrolipoyl transacylase): DBT.
- (S)-2-Methylbutanoyl-CoA => 2-Methylbut-2-enoyl-CoA. (S)-2-Methylbutanoyl-CoA + Acceptor <=> 2-Methylbut-2-enoyl-CoA + Reduced acceptor (R03172, EC 1.3.8.1, 1.3.8.5, 1.3.8.7). Catalysed by butyryl-CoA dehydrogenase: ACADS (138156509); acyl-CoA dehydrogenase: ACADM; short-chain 2-methylacyl-CoA dehydrogenase: ACADSB (138169578).
- 2-Methylbut-2-enoyl-CoA => (2S,3S)-3-Hydroxy-2-methylbutanoyl-CoA. (2S,3S)-3-Hydroxy-2-methylbutanoyl-CoA <=> 2-Methylbut-2-enoyl-CoA + H2O (R04204, EC 4.2.1.17). Catalysed by enoyl-CoA hydratase: ECHS1 (138148525); enoyl-CoA hydratase / 3-hydroxyacyl-CoA dehydrogenase / 3,2-trans-enoyl-CoA isomerase: EHHADH (138162310); enoyl-CoA hydratase / long-chain 3-hydroxyacyl-CoA dehydrogenase: HADHA (138149109), 138151200.
- (2S,3S)-3-Hydroxy-2-methylbutanoyl-CoA <=> 2-Methylacetoacetyl-CoA. (2S,3S)-3-Hydroxy-2-methylbutanoyl-CoA + NAD+ <=> 2-Methylacetoacetyl-CoA + NADH + H+ (R04203, EC 1.1.1.178, 1.1.1.35). Catalysed by 3-hydroxyacyl-CoA dehydrogenase: HADH (138166399); enoyl-CoA hydratase / 3-hydroxyacyl-CoA dehydrogenase / 3,2-trans-enoyl-CoA isomerase: EHHADH; 3-hydroxyacyl-CoA dehydrogenase / 3-hydroxy-2-methylbutyryl-CoA dehydrogenase: HSD17B10 (138177184).
- 2-Methylacetoacetyl-CoA => Propanoyl-CoA + Acetyl-CoA. Propanoyl-CoA + Acetyl-CoA <=> CoA + 2-Methylacetoacetyl-CoA (R00927, EC 2.3.1.16). Catalysed by acetyl-CoA acyltransferase 2: ACAA2 (138174150); acetyl-CoA acyltransferase: HADHB (138149110); acetyl-CoA acyltransferase 1: ACAA1 (138158272).
- Acetyl-CoA <=> Acetoacetyl-CoA. 2 Acetyl-CoA <=> CoA + Acetoacetyl-CoA (R00238, EC 2.3.1.16, 2.3.1.9). Catalysed by acetyl-CoA C-acetyltransferase: ACAT2 (138147789), ACAT1 (138155319); acetyl-CoA acyltransferase 2: ACAA2; acetyl-CoA acyltransferase: HADHB; acetyl-CoA acyltransferase 1: ACAA1.
- Acetyl-CoA + Acetoacetyl-CoA => (S)-3-Hydroxy-3-methylglutaryl-CoA. (S)-3-Hydroxy-3-methylglutaryl-CoA + CoA <=> Acetyl-CoA + H2O + Acetoacetyl-CoA (R01978, EC 2.3.3.10). Catalysed by hydroxymethylglutaryl-CoA synthase: HMGCS2 (138162783), HMGCS1 (138166860).
- [Dihydrolipoyllysine-residue (2-methylpropanoyl)transferase] S-(2-methylpropanoyl)dihydrolipoyllysine => 2-Methylpropanoyl-CoA + Enzyme N6-(dihydrolipoyl)lysine. 2-Methylpropanoyl-CoA + Enzyme N6-(dihydrolipoyl)lysine <=> CoA + [Dihydrolipoyllysine-residue (2-methylpropanoyl)transferase] S-(2-methylpropanoyl)dihydrolipoyllysine (R02662, EC 2.3.1.168). Catalysed by 2-oxoisovalerate dehydrogenase E2 component (dihydrolipoyl transacylase): DBT.
- 2-Methylpropanoyl-CoA => 2-Methylprop-2-enoyl-CoA. 2-Methylpropanoyl-CoA + Acceptor <=> 2-Methylprop-2-enoyl-CoA + Reduced acceptor (R02661, EC 1.3.8.1, 1.3.8.5, 1.3.8.7, 1.3.99.-). Catalysed by butyryl-CoA dehydrogenase: ACADS; acyl-CoA dehydrogenase: ACADM; short-chain 2-methylacyl-CoA dehydrogenase: ACADSB; isobutyryl-CoA dehydrogenase: ACAD8 (138155071).
- 2-Methylprop-2-enoyl-CoA => (S)-3-Hydroxyisobutyryl-CoA. 2-Methylprop-2-enoyl-CoA + H2O <=> (S)-3-Hydroxyisobutyryl-CoA (R04224, EC 4.2.1.17). Catalysed by enoyl-CoA hydratase: ECHS1; enoyl-CoA hydratase / 3-hydroxyacyl-CoA dehydrogenase / 3,2-trans-enoyl-CoA isomerase: EHHADH; enoyl-CoA hydratase / long-chain 3-hydroxyacyl-CoA dehydrogenase: HADHA, 138151200.
- (S)-3-Hydroxyisobutyryl-CoA => (S)-3-Hydroxyisobutyrate. (S)-3-Hydroxyisobutyryl-CoA + H2O <=> CoA + (S)-3-Hydroxyisobutyrate (R05064, EC 3.1.2.4). Catalysed by 3-hydroxyisobutyryl-CoA hydrolase: HIBCH (138147620).
- (S)-3-Hydroxyisobutyrate <=> (S)-Methylmalonate semialdehyde. (S)-3-Hydroxyisobutyrate + NAD+ <=> (S)-Methylmalonate semialdehyde + NADH + H+ (R05066, EC 1.1.1.31). Catalysed by 3-hydroxyisobutyrate dehydrogenase: HIBADH (138161754).
- (S)-Methylmalonate semialdehyde => Methylmalonate. (S)-Methylmalonate semialdehyde + NAD+ + H2O <=> Methylmalonate + NADH + H+ (R03869, EC 1.2.1.3). Catalysed by aldehyde dehydrogenase (NAD+): ALDH2 (138156549), ALDH1B1 (138159168), ALDH3A2 (138162443), ALDH16A1 (138173336); aldehyde dehydrogenase family 9 member A1: ALDH9A1 (138166217); aldehyde dehydrogenase family 7 member A1: ALDH7A1 (138161340).
- Methylmalonate => (R)-Methylmalonyl-CoA. Methylmalonate + CoA + ATP <=> (R)-Methylmalonyl-CoA + AMP + Diphosphate (R03383, EC 6.2.1.-). Catalysed by malonyl-CoA/methylmalonyl-CoA synthetase: ACSF3 (138159311).
- (S)-Methylmalonate semialdehyde => Methylmalonate. Methylmalonate + Hydrogen peroxide <=> (S)-Methylmalonate semialdehyde + Oxygen + H2O (R03871, EC 1.2.3.1). Catalysed by aldehyde oxidase: 138146721, 138147572.
- 3-Methylcrotonyl-CoA <=> 3-Hydroxyisovaleryl-CoA. 3-Hydroxyisovaleryl-CoA <=> 3-Methylcrotonyl-CoA + H2O (R04137, EC 4.2.1.17). Catalysed by enoyl-CoA hydratase: ECHS1; enoyl-CoA hydratase / 3-hydroxyacyl-CoA dehydrogenase / 3,2-trans-enoyl-CoA isomerase: EHHADH; enoyl-CoA hydratase / long-chain 3-hydroxyacyl-CoA dehydrogenase: HADHA, 138151200.
- Acetoacetate <=> Acetoacetyl-CoA. Succinyl-CoA + Acetoacetate <=> Succinate + Acetoacetyl-CoA (R00410, EC 2.8.3.5). Catalysed by 3-oxoacid CoA-transferase: OXCT1 (138167404).
- L-Valine <=> 3-Methyl-2-oxobutanoic acid. L-Valine + 2-Oxoglutarate <=> 3-Methyl-2-oxobutanoic acid + L-Glutamate (R01214, EC 2.6.1.42). Catalysed by branched-chain amino acid aminotransferase: 138175790.
- (R)-3-Amino-2-methylpropanoate <=> 2-Methyl-3-oxopropanoate. (R)-3-Amino-2-methylpropanoate + Pyruvate <=> 2-Methyl-3-oxopropanoate + L-Alanine (R02050, EC 2.6.1.40). Catalysed by alanine-glyoxylate transaminase / (R)-3-amino-2-methylpropionate-pyruvate transaminase: AGXT2 (138167365).
- 2-Methyl-3-oxopropanoate => Propanoyl-CoA. 2-Methyl-3-oxopropanoate + CoA + NAD+ <=> Propanoyl-CoA + CO2 + NADH + H+ (R00922, EC 1.2.1.27). Catalysed by malonate-semialdehyde dehydrogenase (acetylating) / methylmalonate-semialdehyde dehydrogenase: ALDH6A1 (138164395).
- L-Isoleucine => (S)-3-Methyl-2-oxopentanoic acid. L-Isoleucine + H2O + Oxygen <=> (S)-3-Methyl-2-oxopentanoic acid + Ammonia + Hydrogen peroxide (R02197, EC 1.4.3.2). Catalysed by L-amino-acid oxidase: 138146177.
- L-Isoleucine <=> (S)-3-Methyl-2-oxopentanoic acid. L-Isoleucine + 2-Oxoglutarate <=> (S)-3-Methyl-2-oxopentanoic acid + L-Glutamate (R02199, EC 2.6.1.42). Catalysed by branched-chain amino acid aminotransferase: 138175790.
- L-3-Aminoisobutanoate <=> (S)-Methylmalonate semialdehyde. L-3-Aminoisobutanoate + 2-Oxoglutarate <=> (S)-Methylmalonate semialdehyde + L-Glutamate (R04188, EC 2.6.1.22). Catalysed by 4-aminobutyrate aminotransferase / (S)-3-amino-2-methylpropionate transaminase: ABAT (138159268).

## Modules complete in this genome
- Leucine degradation, leucine => acetoacetate + acetyl-CoA (M00036)
- Propanoyl-CoA metabolism, propanoyl-CoA => succinyl-CoA (M00741)
